Organism: Oryza sativa ssp. japonica
Source: MapMan bin assignment (PLAZA 5.0)

Genes assigned to this bin (1):
- LOC4352428 (golgin candidate 6)

MapMan bin: Vesicle trafficking > post-Golgi trafficking > vesicle tethering > Golgin-mediated tethering > golgin (GC6)
Identifier: 22.3.4.10.7
Parent bin: Vesicle trafficking > post-Golgi trafficking > vesicle tethering > Golgin-mediated tethering
